A KEGG organism pathway
Organism: Stieleria magnilauensis (Prokaryotes > Bacteria > Planctomycetota > Stieleria)
The steps and any description are KEGG's general ones. This genome's genes are matched to them by orthology.
Only part of this genome's gene assignments is listed here.

Reaction sequence 1 (genes listed for only part of it):
Step 1: D-Glucose 1-phosphate => UDP-glucose. Reaction R00289.
Step 2: UDP-glucose => Amylose. Reaction R00292.
Step 3: From the substrate of step 1: D-Glucose 1-phosphate => ADP-glucose. ATP + D-Glucose 1-phosphate <=> Diphosphate + ADP-glucose (R00948, EC 2.7.7.27). Catalysed by glucose-1-phosphate adenylyltransferase: glgC_1 (TBK1r_23050), glgC_2 (TBK1r_72620).
Step 4: ADP-glucose => Amylose. ADP-glucose + Amylose <=> ADP + Amylose (R02421, EC 2.4.1.21). Catalysed by starch synthase: glgA_1 (TBK1r_28500).
Step 5: Amylose <=> Starch (R02110, EC 2.4.1.18). Catalysed by 1,4-alpha-glucan branching enzyme: glgB_1 (TBK1r_08560), glgB_2 (TBK1r_40980).

Reaction sequence 2 (genes listed for only part of it):
Step 1: D-Glucose 1-phosphate => ADP-glucose. Reaction R00948 (glgC_1, glgC_2), as in step 3 of reaction sequence 1.
Step 2: ADP-glucose => Amylose. Reaction R02421 (glgA_1), as in step 4 of reaction sequence 1.
Step 3: Amylose => Starch. Reaction R02110 (glgB_1, glgB_2), as in step 5 of reaction sequence 1.
Step 4: Starch => Maltodextrin. Starch + n H2O <=> (n+1) Maltodextrin (R11261, EC 3.2.1.68). Catalysed by isoamylase: glgX_1 (TBK1r_06110), glgX_2 (TBK1r_26740), glgX_3 (TBK1r_42800), glgX_4 (TBK1r_65820).
Step 5: Maltodextrin <=> 1-alpha-D-[(1->4)-alpha-D-Glucosyl](n-1)-alpha-D-glucopyranoside. Reaction R01824.
Step 6: 1-alpha-D-[(1->4)-alpha-D-Glucosyl](n-1)-alpha-D-glucopyranoside => alpha,alpha-Trehalose. 1-alpha-D-[(1->4)-alpha-D-Glucosyl](n-1)-alpha-D-glucopyranoside + H2O <=> alpha,alpha-Trehalose + Maltodextrin (R11256, EC 3.2.1.141). Catalysed by maltooligosyltrehalose trehalohydrolase: treZ (TBK1r_40670).

Reaction sequence 3:
Step 1: Starch => D-Glucose 1-phosphate. Starch + Orthophosphate <=> Amylose + D-Glucose 1-phosphate (R02111, EC 2.4.1.1). Catalysed by glycogen phosphorylase: malP (TBK1r_04540), glgP_1 (TBK1r_26700), glgP_2 (TBK1r_42850), glgP_3 (TBK1r_54330); 4-alpha-glucanotransferase: malQ (TBK1r_79680); 4-alpha-glucanotransferase: amyA (TBK1r_28480).
Step 2: D-Glucose 1-phosphate <=> D-Glucose 6-phosphate (R08639, EC 5.4.2.2). Catalysed by phosphoglucomutase: pgcA (TBK1r_57580).

Further reactions:
- D-Glucose => D-Glucose 6-phosphate. ATP + D-Glucose <=> ADP + D-Glucose 6-phosphate (R00299, EC 2.7.1.2). Catalysed by glucokinase: glcK_1 (TBK1r_33250), glcK_2 (TBK1r_38330), mak (TBK1r_55500), glcK_3 (TBK1r_71390).
- D-Glucose 6-phosphate <=> D-Fructose 6-phosphate (R00771, EC 5.3.1.9). Catalysed by glucose-6-phosphate isomerase: pgi_2 (TBK1r_73760).
- Cellobiose => D-Glucose. Cellobiose + H2O <=> 2 D-Glucose (R00306, EC 3.2.1.21). Catalysed by beta-glucosidase: bglX (TBK1r_39840).
- Cellulose => Cellodextrin. Cellulose + H2O <=> Cellulose + Cellodextrin (R11307, EC 3.2.1.4). Catalysed by endoglucanase: celH_2 (TBK1r_54720).
- Cellodextrin => Cellobiose + D-Glucose. Cellodextrin + (n-2) H2O <=> (n-2) D-Glucose + Cellobiose (R02887, EC 3.2.1.21). Catalysed by beta-glucosidase: bglX.
- Cellodextrin <=> Cellobiose (R11308, EC 3.2.1.4). Catalysed by endoglucanase: celH_2.
- Starch => D-Glucose. Starch + H2O <=> D-Glucose + Starch (R01790, EC 3.2.1.3). Catalysed by glucoamylase: cga (TBK1r_48470).
- Maltose => D-Glucose + Amylose. Amylose + n D-Glucose <=> n Maltose (R05196, EC 2.4.1.25). Catalysed by 4-alpha-glucanotransferase: malQ; 4-alpha-glucanotransferase: amyA.
- Dextrin => D-Glucose. Dextrin + H2O <=> D-Glucose + Dextrin (R01791, EC 3.2.1.3). Catalysed by glucoamylase: cga.
- UDP-glucose => Sucrose 6'-phosphate. UDP-glucose + D-Fructose 6-phosphate <=> UDP + Sucrose 6'-phosphate (R00766, EC 2.4.1.14). Catalysed by sucrose-phosphate synthase: mfpsA_2 (TBK1r_61360).
- Sucrose 6'-phosphate => Sucrose. Sucrose 6'-phosphate + H2O <=> Sucrose + Orthophosphate (R00805, EC 3.1.3.24). Catalysed by sucrose-6-phosphatase: mfppA (TBK1r_61340).
- D-Fructose => D-Fructose 6-phosphate. ATP + D-Fructose <=> ADP + D-Fructose 6-phosphate (R00760, EC 2.7.1.4). Catalysed by fructokinase: iolC_2 (TBK1r_40210).
- Sucrose => D-Fructose + Amylose. Sucrose + Amylose <=> D-Fructose + Amylose (R01823, EC 2.4.1.4). Catalysed by amylosucrase: ams (TBK1r_61350).
- beta-D-Glucoside => D-Glucose. beta-D-Glucoside + H2O <=> D-Glucose + ROH (R03527, EC 3.2.1.21). Catalysed by beta-glucosidase: bglX.

This pathway is Starch and sucrose metabolism - Stieleria magnilauensis.
KEGG pathway smae00500
Class: Metabolism > Carbohydrate metabolism

Modules complete in this genome:
- Glycogen biosynthesis, glucose-1P => glycogen/starch (M00854)
